Organism: Plesiocystis pacifica SIR-1. Proteins placed by automatic annotation (unreviewed entries).

Sub-pathway: 5-aminolevulinate from L-glutamyl-tRNA(Glu)
Step 1 of 2: glutamyl-tRNA reductase (EC 1.2.1.70). Genes: hemA (PPSIR1_08441, A6GI40)
  (S)-4-amino-5-oxopentanoate + tRNA(Glu) + NADP(+) = L-glutamyl-tRNA(Glu) + NADPH + H(+) [RHEA:12344]
Step 2 of 2: glutamate-1-semialdehyde 2,1-aminomutase (EC 5.4.3.8). Genes: hemL (PPSIR1_26031, A6GFQ1)
  (S)-4-amino-5-oxopentanoate = 5-aminolevulinate [RHEA:14265]

Sub-pathway: coproporphyrinogen-III from 5-aminolevulinate
Step 1 of 4: porphobilinogen synthase (EC 4.2.1.24). Genes: PPSIR1_40345 (A6FYJ9)
  2 5-aminolevulinate = porphobilinogen + 2 H2O + H(+) [RHEA:24064]
Step 2 of 4: hydroxymethylbilane synthase (EC 2.5.1.61). Genes: hemC (PPSIR1_13270, A6GB01)
  4 porphobilinogen + H2O = hydroxymethylbilane + 4 NH4(+) [RHEA:13185]
Step 4 of 4: uroporphyrinogen decarboxylase (EC 4.1.1.37). Genes: hemE (PPSIR1_32904, A6GDP1)
  uroporphyrinogen III + 4 H(+) = coproporphyrinogen III + 4 CO2 [RHEA:19865]

Sub-pathway: protoporphyrin-IX from protoporphyrinogen-IX
Step 1 of 1. Genes: PPSIR1_29950 (A6FYW9)
  protoporphyrinogen IX + 3 A = protoporphyrin IX + 3 AH2 [RHEA:62000]

Pathway: protoporphyrin-IX biosynthesis (porphyrin-containing compound metabolism) in Plesiocystis pacifica SIR-1.
